Organism: Peterkaempfera bronchialis. Proteins placed by automatic annotation (unreviewed entries).

Sub-pathway: ppGpp from GTP
Step 1 of 2: GTP diphosphokinase (EC 2.7.6.5). Genes: C7M71_028315 (A0A345T400)
  GTP + ATP = guanosine 3'-diphosphate 5'-triphosphate + AMP [RHEA:22088]

Pathway: ppGpp biosynthesis (purine metabolism) in Peterkaempfera bronchialis.
